Pathway: Novobiocin biosynthesis - Halococcoides cellulosivorans
KEGG pathway harc00401
Organism: Halococcoides cellulosivorans (Prokaryotes > Archaea > Methanobacteriota > Halococcoides)
The steps and any description are KEGG's general ones. This genome's genes are matched to them by orthology.
Class: Metabolism > Biosynthesis of other secondary metabolites

Reactions:
L-Tyrosine <=> 3-(4-Hydroxyphenyl)pyruvate. L-Tyrosine + 2-Oxoglutarate <=> 3-(4-Hydroxyphenyl)pyruvate + L-Glutamate (R00734, EC 2.6.1.1, 2.6.1.9). Catalysed by aspartate aminotransferase: HARCEL1_07430, HARCEL1_08105; histidinol-phosphate aminotransferase: HARCEL1_10710.
Prephenate => 3-(4-Hydroxyphenyl)pyruvate. Prephenate + NAD+ <=> 3-(4-Hydroxyphenyl)pyruvate + CO2 + NADH + H+ (R01728, EC 1.3.1.12). Catalysed by prephenate dehydrogenase: HARCEL1_02285.
